Propanoyl-CoA Degradation (SMP0478008)

Organism: Prevotella bivia DSM 20514
Category: Metabolite Pathway / Metabolic
Propagated by homology from SMP0002069

Description:
The degradation of propanoyl-CoA starts with propanoyl-CoA undergoing a decarboxylase reaction by reacting with hydrogen carbonate and ATP resulting in the release of a phosphate, an ADP, a hydrogen ion and an S-methylmalonyl-CoA. This compound in turn reacts through an epimerase reaction resulting in the release of a R-methylmalonyl-CoA. This compound in turn can undergo a reversible reaction through a methylmalonyl-CoA mutase resulting in the release of a succinyl-CoA. This compound can be converted back to R-methylmalonyl-CoA through a methylmalonyl-CoA mutase. Methylmalonyl-CoA can then be converted into propanoyl-CoA through a methylmalonyl CoA decarboxylase . This compound in turn reacts with a succinate through a propionyl-CoA succinate CoA transferase resulting in the release of a propanoate and a succinyl-CoA.

Proteins:
Citrate lyase alpha chain

Genes in the diagram:
PrebiDRAFT_0072, menB, PrebiDRAFT_1156

Compounds and other labels in the diagram:
Adenosine diphosphate; Adenosine triphosphate; Adenosylcobalamin; Carbon dioxide; Hydrogen carbonate; Hydrogen Ion; Phosphate; Propionic acid; Propionyl-CoA; R-Methylmalonyl-CoA; S-Methylmalonyl-CoA; Succinic acid; Succinyl-CoA